Organism: Gillisia hiemivivida. Proteins placed by automatic annotation (unreviewed entries).

Sub-pathway: N(2)-acetyl-L-ornithine from L-glutamate
Step 2 of 4: acetylglutamate kinase (EC 2.7.2.8). Genes: argB (ES724_05660, A0A5C6ZUQ8)
  N-acetyl-L-glutamate + ATP = N-acetyl-L-glutamyl 5-phosphate + ADP [RHEA:14629]
Step 3 of 4: N-acetyl-gamma-glutamyl-phosphate reductase (EC 1.2.1.38). Genes: argC (ES724_05680, A0A5C7A0B9)
  N-acetyl-L-glutamate 5-semialdehyde + phosphate + NADP(+) = N-acetyl-L-glutamyl 5-phosphate + NADPH + H(+) [RHEA:21588]

Sub-pathway: carbamoyl phosphate from bicarbonate
Step 1 of 1: carbamoyl-phosphate synthase (glutamine-hydrolyzing) (EC 6.3.5.5). Genes: carA (ES724_11560, A0A5C6ZQE5)
  hydrogencarbonate + L-glutamine + 2 ATP + H2O = carbamoyl phosphate + L-glutamate + 2 ADP + phosphate + 2 H(+) [RHEA:18633]
  L-glutamine + H2O = L-glutamate + NH4(+) [RHEA:15889]

Sub-pathway: L-arginine from L-ornithine and carbamoyl phosphate
Step 3 of 3: argininosuccinate lyase (EC 4.3.2.1). Genes: argH (ES724_05650, A0A5C6ZUH7)
  2-(N(omega)-L-arginino)succinate = fumarate + L-arginine [RHEA:24020]

Not placed at a step:
Member: N-succinylornithine carbamoyltransferase (EC 2.1.3.11). Genes: argF' (ES724_05665, A0A5C6ZWU1)
  N(2)-succinyl-L-ornithine + carbamoyl phosphate = N(2)-succinyl-L-citrulline + phosphate + H(+) [RHEA:25884]
Other members. Genes: ES724_05685 (A0A5C6ZWW1)

Pathway: L-arginine biosynthesis (amino-acid biosynthesis) in Gillisia hiemivivida.
